# Solute transport > carrier-mediated transport > DMT superfamily > nucleobase cation transporter (UPS)

Organism: Populus trichocarpa
Source: MapMan bin assignment (PLAZA 5.0)

Genes assigned to this bin (2):
- LOC7471057 (ureide permease 1)
- LOC18101466 (ureide permease 1)

Identifier: 24.2.1.2
Parent bin: Solute transport > carrier-mediated transport > DMT superfamily
